23S rRNA modification in Halobacteroides halobius DSM 5150

Genome GCF_000328625.1 (Clostridia); 5 of 12 orthologous groups present.

- RlmH, 23S rRNA pseudoU1915 N3-methylase RlmH (COG1576; EC 2.1.1.177): HALHA_RS12570 (WP_015328152.1, 159 aa)
  pseudouridine(1915) in 23S rRNA + S-adenosyl-L-methionine = N(3)-methylpseudouridine(1915) in 23S rRNA + S-adenosyl-L-homocysteine + H(+)
- RlmN, 23S rRNA A2503 and tRNA A37 adenine C2-methylase RlmN (COG0820; EC 2.1.1.192): HALHA_RS04350 (WP_015326577.1, 343 aa)
  (1) adenosine(2503) in 23S rRNA + 2 reduced [2Fe-2S]-[ferredoxin] + 2 S-adenosyl-L-methionine = 2-methyladenosine(2503) in 23S rRNA + 5'-deoxyadenosine + L-methionine + 2 oxidized [2Fe-2S]-[ferredoxin] + S-adenosyl-L-homocysteine. (2) adenosine(37) in tRNA + 2 reduced [2Fe-2S]-[ferredoxin] + 2 S-adenosyl-L-methionine = 2-methyladenosine(37) in tRNA + 5'-deoxyadenosine + L-methionine + 2 oxidized [2Fe-2S]-[ferredoxin] + S-adenosyl-L-homocysteine
- RlhA, 23S rRNA C2501 and tRNA U34 5'-hydroxylation protein RlhA/YrrN/YrrO (COG0826): HALHA_RS06600 (WP_015327008.1, 818 aa), HALHA_RS10060 (WP_015327666.1, 409 aa)
- RluA, 23S rRNA- or tRNA-specific pseudouridine synthase RluA (COG0564; EC 5.4.99.28;EC 5.4.99.29): HALHA_RS04470 (WP_015326595.1, 305 aa)
  uridine(32) in tRNA = pseudouridine(32) in tRNA; uridine(746) in 23S rRNA = pseudouridine(746) in 23S rRNA
- MrnC, 23S rRNA maturation mini-RNase III (COG1939; EC 3.1.26.-): HALHA_RS00845 (WP_015325907.1, 135 aa)
Not found in this genome: RlmE (COG0293), RlmF (COG3129), RlmJ (COG2961), RlmK (COG1092), RlmL (COG0116), RlmM (COG2933), YhaM (COG3481)
